Organism: Lottiidibacillus patelloidae. Proteins placed by automatic annotation (unreviewed entries).

Sub-pathway: iminoaspartate from L-aspartate (oxidase route)
Step 1 of 1: L-aspartate oxidase (EC 1.4.3.16). Genes: CIB95_05665 (A0A263BW99)
  L-aspartate + O2 = iminosuccinate + H2O2 [RHEA:25876]

Sub-pathway: nicotinate D-ribonucleotide from nicotinate
Step 1 of 1: nicotinate phosphoribosyltransferase (EC 6.3.4.21). Genes: CIB95_09545 (A0A263BTF3)
  5-phospho-alpha-D-ribose 1-diphosphate + nicotinate + ATP + H2O = nicotinate beta-D-ribonucleotide + ADP + phosphate + diphosphate [RHEA:36163]
Step 1 of 1: nicotinate phosphoribosyltransferase (EC 6.3.4.21); nicotinate-nucleotide diphosphorylase (carboxylating) (EC 2.4.2.19). Genes: CIB95_13305 (A0A263BQV8)
  5-phospho-alpha-D-ribose 1-diphosphate + nicotinate + ATP + H2O = nicotinate beta-D-ribonucleotide + ADP + phosphate + diphosphate [RHEA:36163]
  nicotinate beta-D-ribonucleotide + CO2 + diphosphate = quinolinate + 5-phospho-alpha-D-ribose 1-diphosphate + 2 H(+) [RHEA:12733]

Sub-pathway: quinolinate from L-kynurenine
Step 2 of 3: kynureninase (EC 3.7.1.3). Genes: kynU (CIB95_10775, A0A263BT06)
  L-kynurenine + H2O = anthranilate + L-alanine + H(+) [RHEA:16813]
  3-hydroxy-L-kynurenine + H2O = 3-hydroxyanthranilate + L-alanine + H(+) [RHEA:25143]

Sub-pathway: quinolinate from iminoaspartate
Step 1 of 1: quinolinate synthase (EC 2.5.1.72). Genes: nadA (CIB95_05655, A0A263BVR4)
  iminosuccinate + dihydroxyacetone phosphate = quinolinate + phosphate + 2 H2O + H(+) [RHEA:25888]

Sub-pathway: nicotinate D-ribonucleotide from quinolinate
Step 1 of 1: nicotinate-nucleotide diphosphorylase (carboxylating) (EC 2.4.2.19). Genes: CIB95_05660 (A0A263BVU4)
  nicotinate beta-D-ribonucleotide + CO2 + diphosphate = quinolinate + 5-phospho-alpha-D-ribose 1-diphosphate + 2 H(+) [RHEA:12733]

Sub-pathway: deamido-NAD(+) from nicotinate D-ribonucleotide
Step 1 of 1: nicotinate-nucleotide adenylyltransferase (EC 2.7.7.18). Genes: nadD (CIB95_05240, A0A263BVJ6)
  nicotinate beta-D-ribonucleotide + ATP + H(+) = deamido-NAD(+) + diphosphate [RHEA:22860]

Sub-pathway: NAD(+) from deamido-NAD(+) (ammonia route)
Step 1 of 1: NAD(+) synthase (EC 6.3.1.5). Genes: nadE (CIB95_09550, A0A263BTK5)
  deamido-NAD(+) + NH4(+) + ATP = AMP + diphosphate + NAD(+) + H(+) [RHEA:21188]

Pathway: NAD(+) biosynthesis (cofactor biosynthesis) in Lottiidibacillus patelloidae.
